UDP-alpha-D-glucuronate biosynthesis in Haloactinopolyspora alba

Class: Nucleotide-sugar biosynthesis. Proteins placed by automatic annotation (unreviewed entries).

Sub-pathway: UDP-alpha-D-glucuronate from UDP-alpha-D-glucose
Step 1 of 1: UDP-glucose 6-dehydrogenase (EC 1.1.1.22). Genes: CLV30_10839 (A0A2P8E141)
  UDP-alpha-D-glucose + 2 NAD(+) + H2O = UDP-alpha-D-glucuronate + 2 NADH + 3 H(+) [RHEA:23596]
